Lipid metabolism > glycerolipid biosynthesis > phosphatidylcholine > choline homeostasis > phosphocholine phosphatase
Eragrostis curvula, MapMan bin assignment (PLAZA 5.0)

Identifier: 5.2.5.5.1
Parent bin: Lipid metabolism > glycerolipid biosynthesis > phosphatidylcholine > choline homeostasis

Genes assigned to this bin (3):
- EJB05_16265
- EJB05_24912
- EJB05_42604
